MapMan bin: Protein biosynthesis > translation termination
Species: Arabidopsis thaliana
Database: MapMan bin assignment (PLAZA 5.0)
Identifier: 17.6
Parent bin: Protein biosynthesis
Child terms with annotated genes: Protein biosynthesis > translation termination > ribosome recycling factor (RLI/ABCE) (2)

Protein biosynthesis > translation termination > ribosome recycling factor (RLI/ABCE) (2):
- ABCE1 (RNAse l inhibitor protein 1)
- ABCE2 (RNAse l inhibitor protein 2)
